# Prpsap1
Organism: Mus musculus (translated from human by orthology)
Evidence: text mining, prediction, high-throughput screens or automatic expansion of pathway diagrams; not curated as such by hand
Identifier: B1AT82

Text-mined or predicted regulation:
Gli1 (Transcription activator GLI1) induces transcription of Prpsap1 [TFactS, DoRothEA confidence D; PMID 18924150]
Hif1a (Hypoxia-inducible factor 1-alpha) regulates transcription of Prpsap1 [HTRIdb, PAZAR, DoRothEA confidence D; PMID 19828020]
Transcription factors without a cited paper, each regulates transcription of Prpsap1: Arid2, E2f6, Hmgn3, Maz, Mybl2, Mycn, Nrf1, Zfx, Znf639 [ReMap, DoRothEA confidence D]; Cebpa, Ets1, Foxa1, Gata2, Gata3, Hnf4a, Stat1, Tfap2c, Tp53 [PAZAR, DoRothEA confidence D]; Ctcf [ENCODE-distal, PAZAR, DoRothEA confidence D]; E2f1, Egr1 [PAZAR, ReMap, DoRothEA confidence B]; Ep300, Rad21, Spi1 [ENCODE-distal]; Irf2 [ARACNe-GTEx, ReMap, DoRothEA confidence C]; Myc [ENCODE-distal, RegNetwork, TRED, DoRothEA confidence D]; Sp2, Yy1 [ENCODE-proximal]